Organism: Syntrophomonas wolfei subsp. wolfei str. Goettingen G311. Proteins placed by automatic annotation (unreviewed entries).

Sub-pathway: L-threonine from L-aspartate
Step 1 of 5: aspartate kinase (EC 2.7.2.4). Genes: Swol_1317 (Q0AXC9)
  L-aspartate + ATP = 4-phospho-L-aspartate + ADP [RHEA:23776]
Step 2 of 5: aspartate-semialdehyde dehydrogenase (EC 1.2.1.11). Genes: asd (Swol_1270, Q0AXH5)
  L-aspartate 4-semialdehyde + phosphate + NADP(+) = 4-phospho-L-aspartate + NADPH + H(+) [RHEA:24284]
Step 3 of 5: homoserine dehydrogenase (EC 1.1.1.3). Genes: Swol_1319 (Q0AXC7)
  L-homoserine + NADP(+) = L-aspartate 4-semialdehyde + NADPH + H(+) [RHEA:15761]
Step 5 of 5: threonine synthase (EC 4.2.3.1). Genes: Swol_1302 (Q0AXE4)
  O-phospho-L-homoserine + H2O = L-threonine + phosphate [RHEA:10840]

Pathway: L-threonine biosynthesis (amino-acid biosynthesis) in Syntrophomonas wolfei subsp. wolfei str. Goettingen G311.
